A KEGG organism pathway
Organism: Salmo trutta (river trout) (Eukaryotes > Animals > Fishes > other Teleostei) (part 2 of 2)
Genes are placed on KEGG's reference pathway by orthology. The organism may not use every step.

Genes
- 115156313: amyloid-beta A4 protein-like [K04520]
- 115161211: amyloid-beta A4 protein-like isoform X1 [K04520]
- appa (115179148): amyloid-beta precursor protein isoform X1 [K04520]
- 115195916: amyloid-beta A4 protein-like isoform X1 [K04520]
- 115205813: interleukin-1 receptor accessory protein-like [K04723]
- 115207906: sodium channel protein type 8 subunit alpha-like isoform X1 [K04840]
- 115197628: potassium voltage-gated channel subfamily A member 1-like [K04874]
- 115151007: potassium voltage-gated channel subfamily A member 2 [K04875]
- kcna4 (115202852): potassium voltage-gated channel Shaker-related subfamily A member 4 [K04877]
- 115183151: shaker-related potassium channel tsha2-like [K04879]
- 115166075: potassium voltage-gated channel subfamily KQT member 2-like isoform X1 [K04927]
- kcnq3 (115156507): potassium voltage-gated channel KQT-like subfamily member 3 [K04928]
- 115155041: transient receptor potential cation channel subfamily C member 6 [K04969]
- trpc6b (115163862): transient receptor potential cation channel subfamily C member 6 [K04969]
- kdr (115192384): vascular endothelial growth factor receptor 2 isoform X1 [K05098; EC 2.7.10.1]
- 115151838: NT-3 growth factor receptor-like isoform X1 [K05101; EC 2.7.10.1]
- 115182693: NT-3 growth factor receptor-like [K05101; EC 2.7.10.1]
- ntrk3a (115196928): NT-3 growth factor receptor-like isoform X1 [K05101; EC 2.7.10.1]
- 115155834: interleukin-1 receptor accessory protein-like 1 isoform X1 [K05170]
- 115161238: interleukin-1 receptor accessory protein-like 1-B isoform X1 [K05170]
- il1rapl2 (115174963): X-linked interleukin-1 receptor accessory protein-like 2 [K05170]
- 115179295: interleukin-1 receptor accessory protein-like 1 isoform X1 [K05170]
- 115196347: interleukin-1 receptor accessory protein-like 1-B isoform X1 [K05170]
- 115205463: X-linked interleukin-1 receptor accessory protein-like 2 [K05170]
- 115163702: uncharacterized protein LOC115163702 [K05412]
- baiap2b (115153508): BAI1-associated protein 2 [K05627]
- 115171883: BAI1-associated protein 2 [K05627]
- 115176805: BAI1-associated protein 2 [K05627]
- 115189126: BAI1-associated protein 2 [K05627]
- 115201684: BAI1-associated protein 2 [K05627]
- 115208011: BAI1-associated protein 2 [K05627]
- magi2a (115180631): atrophin-1 interacting protein 1 [K05629]
- 115199004: atrophin-1 interacting protein 1 [K05629]
- magi1b (115207655): membrane-associated guanylate kinase, WW and PDZ domain-containing protein 1 isoform X1 [K05631]
- 115167390: B-cadherin isoform X1 [K05689]
- 115202968: B-cadherin [K05689]
- 115171827: actin, non-muscle 6.2 [K05692]
- 115188892: actin, cytoplasmic 1 [K05692]
- 115188893: actin, cytoplasmic 1 [K05692]
- 115207367: actin, non-muscle 6.2 [K05692]
- ptprfa (115158605): receptor-type tyrosine-protein phosphatase F [K05695; EC 3.1.3.48]
- 115185025: receptor-type tyrosine-protein phosphatase F [K05695; EC 3.1.3.48]
- 115192316: receptor-type tyrosine-protein phosphatase F [K05695; EC 3.1.3.48]
- 115177393: tyrosine-protein phosphatase non-receptor type 6 [K05697; EC 3.1.3.48]
- 115187775: tyrosine-protein phosphatase non-receptor type 6 [K05697; EC 3.1.3.48]
- 115163178: alpha-actinin-4-like isoform X1 [K05699]
- actn1 (115172169): alpha-actinin-1 [K05699]
- 115206123: alpha-actinin-4 isoform X1 [K05699]
- vclb (115153530): vinculin isoform X1 [K05700]
- 115153616: vinculin-like isoform X1 [K05700]
- 115200894: vinculin-like [K05700]
- 115167354: tight junction protein ZO-1-like isoform X1 [K05701]
- 115192877: tight junction protein ZO-1-like isoform X1 [K05701]
- tjp1b (115196557): tight junction protein ZO-1-like isoform X1 [K05701]
- 115202998: tight junction protein ZO-1-like isoform X1 [K05701]
- 115172057: afadin [K05702]
- 115174826: afadin [K05702]
- afdna (115193037): afadin isoform X1 [K05702]
- 115190053: tyrosine-protein kinase Fyn-like isoform X1 [K05703; EC 2.7.10.2]
- 115194124: tyrosine-protein kinase Fyn isoform X1 [K05703; EC 2.7.10.2]
- 115150079: proto-oncogene tyrosine-protein kinase Src-like isoform X1 [K05704; EC 2.7.10.2]
- 115165589: proto-oncogene tyrosine-protein kinase Src-like isoform X1 [K05704; EC 2.7.10.2]
- src (115167934): proto-oncogene tyrosine-protein kinase Src isoform X1 [K05704; EC 2.7.10.2]
- 115208382: proto-oncogene tyrosine-protein kinase Src-like isoform X1 [K05704; EC 2.7.10.2]
- 115177964: integrin alpha-L [K05718]
- 115177966: LOW QUALITY PROTEIN: integrin alpha-X-like [K05718]
- 115208661: integrin alpha-L [K05718]
- 115208663: integrin alpha-L-like [K05718]
- 115153759: integrin beta-1-like isoform X1 [K05719]
- 115156867: integrin beta-1 isoform X1 [K05719]
- 115169831: integrin beta-1 [K05719]
- 115195888: integrin beta-1 isoform X1 [K05719]
- 115174064: focal adhesion kinase 1-like isoform X1 [K05725; EC 2.7.10.2]
- ptk2aa (115175580): focal adhesion kinase 1-like isoform X1 [K05725; EC 2.7.10.2]
- 115176657: focal adhesion kinase 1-like isoform X1 [K05725; EC 2.7.10.2]
- 115185451: focal adhesion kinase 1-like isoform X1 [K05725; EC 2.7.10.2]
- 115151950: breast cancer anti-estrogen resistance 1 [K05726]
- 115196808: breast cancer anti-estrogen resistance 1 [K05726]
- 115152428: tyrosine-protein kinase CSK-like [K05728; EC 2.7.10.4]
- 115167061: tyrosine-protein kinase CSK [K05728; EC 2.7.10.4]
- 115197697: tyrosine-protein kinase CSK-like [K05728; EC 2.7.10.4]
- 115203262: tyrosine-protein kinase CSK-like [K05728; EC 2.7.10.4]
- vav3a (115152983): guanine nucleotide exchange factor VAV3 [K05730]
- vav3b (115157586): guanine nucleotide exchange factor VAV [K05730]
- 115159493: guanine nucleotide exchange factor VAV [K05730]
- vav1 (115177600): proto-oncogene vav isoform X1 [K05730]
- 115195356: guanine nucleotide exchange factor VAV [K05730]
- 115204148: guanine nucleotide exchange factor VAV [K05730]
- 115154727: serine/threonine-protein kinase PAK 3 [K05733; EC 2.7.11.1]
- 115202625: serine/threonine-protein kinase PAK 3-like [K05733; EC 2.7.11.1]
- 115163187: serine/threonine-protein kinase PAK 4-like [K05734; EC 2.7.11.1]
- 115206131: serine/threonine-protein kinase PAK 4-like [K05734; EC 2.7.11.1]
- pak6 (115162395): serine/threonine-protein kinase PAK 6-like isoform X1 [K05735; EC 2.7.11.1]
- 115172677: serine/threonine-protein kinase PAK 6-like [K05735; EC 2.7.11.1]
- 115175082: serine/threonine-protein kinase PAK 6-like [K05735; EC 2.7.11.1]
- pak5 (115174486): serine/threonine-protein kinase PAK 5 isoform X1 [K05736; EC 2.7.11.1]
- 115198731: serine/threonine-protein kinase PAK 5-like [K05736; EC 2.7.11.1]
- git1 (115163118): ARF GTPase-activating protein GIT1 isoform X1 [K05737]
- 115206065: G protein-coupled receptor kinase interactor 1 [K05737]
- 115156783: actin-related protein 2/3 complex subunit 5-like [K05754]
- arpc5b (115158766): actin-related protein 2/3 complex subunit 5 [K05754]
- 115160001: actin-related protein 2/3 complex subunit 5-like protein [K05754]
- 115169911: actin-related protein 2/3 complex subunit 5-like [K05754]
- 115203769: actin-related protein 2/3 complex subunit 5-like protein [K05754]
- 115150547: actin-related protein 2/3 complex subunit 4 [K05755]
- 115150797: actin-related protein 2/3 complex subunit 4-like [K05755]
- 115207633: actin-related protein 2/3 complex subunit 4-like [K05755]
- arpc4 (115207862): actin-related protein 2/3 complex subunit 4 [K05755]
- 115159641: actin-related protein 2/3 complex subunit 3-B-like [K05756]
- 115204013: actin-related protein 2/3 complex subunit 3-B [K05756]
- 115171933: actin-related protein 2/3 complex subunit 1A-A-like [K05757]
- 115183487: actin-related protein 2/3 complex subunit 1B-B-like [K05757]
- 115183493: actin-related protein 2/3 complex subunit 1B-B-like [K05757]
- 115183494: actin-related protein 2/3 complex subunit 1A [K05757]
- 115183502: actin-related protein 2/3 complex subunit 1A [K05757]
- 115208606: actin-related protein 2/3 complex subunit 1A-A-like [K05757]
- arpc2 (115179808): actin-related protein 2/3 complex subunit 2 [K05758]
- 115196333: actin-related protein 2/3 complex subunit 2-A [K05758]
- 115150383: paxillin [K05760]
- 115164653: paxillin [K05760]
- pxnb (115199982): paxillin [K05760]
- 115155781: radixin-like isoform X1 [K05762]
- 115161116: radixin isoform X1 [K05762]
- 115179847: radixin-like isoform X1 [K05762]
- 115196132: radixin-like isoform X1 [K05762]
- msna (115149074): moesin isoform X1 [K05763]
- 115154535: moesin-like [K05763]
- 115167985: moesin-like isoform X1 [K05763]
- 115205653: moesin-like [K05763]
- lyn (115157025): tyrosine-protein kinase Lyn-like [K05854; EC 2.7.10.2]
- 115169751: tyrosine-protein kinase Lyn-like [K05854; EC 2.7.10.2]
- 115162436: proto-oncogene tyrosine-protein kinase LCK-like [K05856; EC 2.7.10.2]
- lck (115172721): proto-oncogene tyrosine-protein kinase LCK-like [K05856; EC 2.7.10.2]
- plcg2 (115151896): 1-phosphatidylinositol 4,5-bisphosphate phosphodiesterase gamma-2 [K05859; EC 3.1.4.11]
- 115157519: protein kinase C iota type-like [K06069; EC 2.7.11.13]
- prkci (115169297): protein kinase C iota type isoform X1 [K06069; EC 2.7.11.13]
- 115153786: nectin-1 isoform X1 [K06081]
- 115163869: nectin-1 [K06081]
- 115206737: nectin-1 [K06081]
- 115156246: F-box protein 20 [K06084]
- 115160588: F-box protein 20 [K06084]
- 115157230: afadin- and alpha-actinin-binding protein [K06085]
- ssx2ip (115157927): afadin- and alpha-actinin-binding protein isoform X1 [K06085]
- ssx2ipa (115169548): afadin- and alpha-actinin-binding protein isoform X1 [K06085]
- si:ch211-286b5.4 (115207162): afadin- and alpha-actinin-binding protein isoform X1 [K06085]
- sorbs1 (115153011): sorbin and SH3 domain-containing protein 1 [K06086]
- 115193998: sorbin and SH3 domain containing protein 1 [K06086]
- f11r.1 (115154947): F11 receptor, tandem duplicate 1 [K06089]
- 115197214: junctional adhesion molecule A [K06089]
- 115151955: partitioning defective 6 homolog alpha [K06093]
- 115165990: partitioning defective 6 homolog beta [K06093]
- 115168609: partitioning defective 6 homolog beta [K06093]
- 115173713: partitioning defective 6 homolog gamma [K06093]
- 115175767: partitioning defective 6 homolog gamma [K06093]
- 115187714: partitioning defective 6 homolog gamma [K06093]
- 115187720: partitioning defective 6 homolog gamma-like isoform X1 [K06093]
- 115196801: partitioning defective 6 homolog alpha [K06093]
- 115187334: multiple PDZ domain protein [K06095]
- 115187335: multiple PDZ domain protein-like [K06095]
- 115159600: tight junction protein ZO-2-like isoform X1 [K06098]
- 115200536: tight junction protein ZO-2 [K06098]
- 115204038: tight junction protein ZO-2-like isoform X1 [K06098]
- cask (115155914): peripheral plasma membrane protein CASK isoform X1 [K06103; EC 2.7.11.1]
- 115161305: peripheral plasma membrane protein CASK-like isoform X1 [K06103; EC 2.7.11.1]
- 115179163: peripheral plasma membrane protein CASK-like isoform X1 [K06103; EC 2.7.11.1]
- 115196343: peripheral plasma membrane protein CASK-like isoform X1 [K06103; EC 2.7.11.1]
- sptan1 (115159978): spectrin alpha chain, non-erythrocytic 1 isoform X1 [K06114]
- 115203754: spectrin alpha chain, non-erythrocytic 1-like isoform X1 [K06114]
- 115148901: spectrin beta chain, non-erythrocytic 4-like [K06115]
- 115153313: spectrin beta chain, non-erythrocytic 1 isoform X1 [K06115]
- 115154361: spectrin beta chain, non-erythrocytic 4-like [K06115]
- 115163032: spectrin beta chain, non-erythrocytic 4-like isoform X1 [K06115]
- sptbn5 (115172377): spectrin beta chain, non-erythrocytic 5 [K06115]
- 115183768: spectrin beta chain, non-erythrocytic 1-like isoform X1 [K06115]
- 115193640: spectrin beta chain, non-erythrocytic 1-like isoform X1 [K06115]
- 115205993: spectrin beta chain, non-erythrocytic 4-like isoform X1 [K06115]
- 115208463: spectrin beta chain, non-erythrocytic 1-like isoform X1 [K06115]
- pdpk1b (115159572): 3-phosphoinositide-dependent protein kinase 1-like [K06276; EC 2.7.11.1]
- 115171189: 3-phosphoinositide-dependent protein kinase 1-like isoform X1 [K06276; EC 2.7.11.1]
- 115198728: 3-phosphoinositide-dependent protein kinase 1-like isoform X1 [K06276; EC 2.7.11.1]
- 115200924: 3-phosphoinositide-dependent protein kinase 1-like [K06276; EC 2.7.11.1]
- 115155791: T-cell surface antigen CD2 [K06449]
- 115161127: neural cell adhesion molecule 1-like [K06449]
- 115179324: T-cell surface antigen CD2 isoform X1 [K06449]
- 115179609: T-cell surface antigen CD2-like isoform X1 [K06449]
- 115196276: T-cell surface antigen CD2 [K06449]
- 115204507: T-cell surface antigen CD2 isoform X1 [K06449]
- 115204509: T-cell surface antigen CD2-like isoform X1 [K06449]
- 115162554: integrin alpha-M-like [K06461]
- 115156164: integrin beta-2 isoform X1 [K06464]
- 115160650: integrin beta-2 [K06464]
- 115179297: T-cell-specific surface glycoprotein CD28 [K06470]
- 115179298: T-cell-specific surface glycoprotein CD28 [K06470]
- 115195937: T-cell-specific surface glycoprotein CD28 [K06470]
- itga4 (115155660): integrin alpha-4 [K06483]
- 115161003: integrin alpha-4 [K06483]
- 115179184: integrin alpha-4 isoform X1 [K06483]
- 115150153: integrin alpha-5 isoform X1 [K06484]
- 115165649: integrin alpha-5-like [K06484]
- itga5 (115167991): integrin alpha-5 [K06484]
- 115208318: integrin alpha-5 [K06484]
- ncam1a (115148696): neural cell adhesion molecule 1-like isoform X1 [K06491]
- 115154191: neural cell adhesion molecule 1-like isoform X1 [K06491]
- ncam1b (115163440): neural cell adhesion molecule 1-like isoform X1 [K06491]
- ncam3 (115176445): neural cell adhesion molecule 1-like isoform X1 [K06491]
- ncam2a (115179166): neural cell adhesion molecule 2 isoform X1 [K06491]
- 115182446: neural cell adhesion molecule 1-B-like isoform X1 [K06491]
- 115195911: neural cell adhesion molecule 2-like isoform X1 [K06491]
- 115206376: neural cell adhesion molecule 1-like isoform X1 [K06491]
- 115161137: integrin beta-3 isoform X1 [K06493]
- 115171083: integrin beta-3 [K06493]
- 115197615: integrin beta-3-like isoform X1 [K06493]
- 115191974: SLAM family member 9-like isoform X1 [K06511]
- 115191980: SLAM family member 5-like isoform X1 [K06511]
- 115191983: SLAM family member 5 isoform X1 [K06511]
- 115173533: poliovirus receptor isoform X1 [K06531]
- 115175936: poliovirus receptor isoform X1 [K06531]
- 115176381: nectin-2 [K06531]
- si:ch73-22o12.1 (115180632): poliovirus receptor isoform X1 [K06531]
- 115166440: neural cell adhesion molecule L1 [K06550]
- l1cama (115168850): neural cell adhesion molecule L1.2 [K06550]
- cd226 (115152825): CD226 antigen isoform X1 [K06567]
- 115195190: LOW QUALITY PROTEIN: CD226 antigen-like [K06567]
- 115149038: nectin-3-like protein isoform X1 [K06592]
- nectin3b (115154500): nectin-3-like protein [K06592]
- 115163396: nectin-3-like protein [K06592]
- 115206320: nectin-3-like protein [K06592]
- nectin4b (115157282): poliovirus receptor-related 4 [K06593]
- 115169513: poliovirus receptor-related 4 [K06593]
- 115194302: poliovirus receptor-related 4 [K06593]
- 115198310: poliovirus receptor-related 4 [K06593]
- 115159563: tyrosine-protein kinase ABL1-like isoform X1 [K06619; EC 2.7.10.2]
- 115204069: tyrosine-protein kinase ABL1-like isoform X1 [K06619; EC 2.7.10.2]
- 115153731: LOW QUALITY PROTEIN: neuropilin-1a-like [K06724]
- 115156870: neuropilin-1a isoform X1 [K06724]
- 115169830: neuropilin-1a [K06724]
- 115195887: neuropilin-1a isoform X1 [K06724]
- jam2b (115155358): junctional adhesion molecule 2b [K06735]
- jam2a (115179114): junctional adhesion molecule 2A isoform X1 [K06735]
- 115195918: junctional adhesion molecule B [K06735]
- 115157120: cadherin-2 [K06736]
- cdh2 (115158615): cadherin-2 [K06736]
- 115169649: cadherin-2 [K06736]
- 115192305: cadherin-2 [K06736]
- 115206567: roundabout homolog 2-like isoform X1 [K06754]
- robo3 (115148681): roundabout, axon guidance receptor 3 [K06755]
- robo3 (115154176): roundabout, axon guidance receptor 3 [K06755]
- 115188372: neuronal cell adhesion molecule isoform X1 [K06756]
- 115165784: neurofascin-like isoform X1 [K06757]
- 115168111: neurofascin-like [K06757]
- nfasca (115208122): neurofascin isoform X1 [K06757]
- 115188397: contactin-1-like [K06759]
- 115157490: myelin protein zero [K06770]
- mpz (115169312): myelin protein zero [K06770]
- 115185029: receptor-type tyrosine-protein phosphatase delta-like [K06777; EC 3.1.3.48]
- cadm1a (115148694): cell adhesion molecule 1-like isoform X1 [K06781]
- cadm2a (115204669): cell adhesion molecule 2-like isoform X1 [K06782]
- cadm4 (115176931): cell adhesion molecule 4 [K06783]
- robo4 (115148680): roundabout, axon guidance receptor 4 [K06784]
- 115154175: roundabout, axon guidance receptor 4 [K06784]
- 115154183: junctional adhesion molecule C-like [K06785]
- igsf5a (115148922): junctional adhesion molecule 4 [K06786]
- igsf5b (115163500): junctional adhesion molecule 4 [K06786]
- esama (115148685): endothelial cell adhesion molecule [K06787]
- 115154178: endothelial cell adhesion molecule [K06787]
- esamb (115163468): endothelial cell adhesion molecule [K06787]
- 115206385: endothelial cell adhesion molecule [K06787]
- 115154338: coxsackievirus and adenovirus receptor homolog [K06788]
- vsig8a (115159491): coxsackievirus and adenovirus receptor homolog isoform X1 [K06788]
- vsig8b (115164561): coxsackievirus and adenovirus receptor homolog [K06788]
- clmpa (115154049): CXADR-like membrane protein [K06789]
- 115168576: plexin A3-like isoform X1 [K06820]
- 115153405: slit homolog 1 protein-like isoform X1 [K06838]
- 115177900: slit homolog 1 protein-like [K06838]
- 115177901: slit homolog 1 protein-like [K06838]
- 115200881: slit homolog 1 protein-like [K06838]
- 115147201: netrin-1-like isoform X1 [K06843]
- ntn2 (115159970): netrin-3-like isoform X1 [K06843]
- 115171374: netrin-1-like [K06843]
- 115178182: netrin-1 isoform X1 [K06843]
- 115194285: netrin-1-like [K06843]
- 115198287: netrin-1-like [K06843]
- 115200969: netrin-3-like [K06843]
- 115201771: netrin-1-like [K06843]
- slit3 (115174762): slit homolog 3 protein-like isoform X1 [K06850]
- 115205030: slit homolog 3 protein-like [K06850]
- foxo1 (115154939): forkhead box protein O1 [K07201]
- foxo1a (115163933): forkhead box protein O1 [K07201]
- 115197216: forkhead box protein O1 [K07201]
- ptpn11a (115149292): tyrosine-protein phosphatase non-receptor type 11 [K07293; EC 3.1.3.48]
- 115159262: tyrosine-protein phosphatase non-receptor type 11 [K07293; EC 3.1.3.48]
- 115166080: tyrosine-protein phosphatase non-receptor type 11 [K07293; EC 3.1.3.48]
- 115168968: tyrosine-protein phosphatase non-receptor type 11 [K07293; EC 3.1.3.48]
- 115148925: cytoplasmic protein NCK1-like isoform X1 [K07365]
- 115195312: cytoplasmic protein NCK1-like isoform X1 [K07365]
- 115149489: tubulin alpha-8 chain-like [K07374]
- 115149498: tubulin alpha-8 chain-like [K07374]
- 115150460: tubulin alpha chain-like [K07374]
- 115150462: tubulin alpha-1C chain-like [K07374]
- 115150463: tubulin alpha chain-like [K07374]
- 115155434: tubulin alpha chain-like [K07374]
- 115155435: tubulin alpha chain [K07374]
- 115155436: tubulin alpha chain-like [K07374]
- 115161416: tubulin alpha chain-like [K07374]
- 115161432: tubulin alpha chain-like [K07374]
- 115165565: tubulin alpha chain [K07374]
- 115165566: tubulin alpha chain-like isoform X1 [K07374]
- 115165568: tubulin alpha-1C chain [K07374]
- 115165691: tubulin alpha-8 chain-like [K07374]
- 115167908: tubulin alpha chain [K07374]
- 115167909: tubulin alpha-1B chain-like isoform X1 [K07374]
- 115168036: tubulin alpha-8 chain-like [K07374]
- 115179717: tubulin alpha chain-like [K07374]
- 115180866: tubulin alpha-1A chain-like [K07374]
- 115180867: tubulin alpha chain-like isoform X1 [K07374]
- 115182087: tubulin alpha-1A chain-like [K07374]
- 115182088: tubulin alpha chain-like isoform X1 [K07374]
- 115196403: tubulin alpha chain-like [K07374]
- 115197383: tubulin alpha-8 chain-like [K07374]
- 115203876: tubulin alpha chain, testis-specific-like [K07374]
- 115203877: tubulin alpha chain, testis-specific [K07374]
- 115207961: tubulin alpha chain isoform X1 [K07374]
- 115207962: tubulin alpha chain-like [K07374]
- 115153617: tubulin beta chain-like [K07375]
- 115157123: tubulin beta-2A chain-like isoform X1 [K07375]
- tubb4ba (115160009): tubulin beta-4B chain [K07375]
- 115161436: tubulin beta-4B chain-like [K07375]
- 115161439: tubulin beta-4B chain-like [K07375]
- 115164706: tubulin beta-1 chain [K07375]
- 115167173: tubulin beta-3 chain [K07375]
- 115169646: tubulin beta-2A chain-like [K07375]
- 115171554: tubulin beta-4B chain-like [K07375]
- 115171556: tubulin beta-4B chain-like [K07375]
- 115173286: tubulin beta-4B chain-like [K07375]
- 115173536: tubulin beta chain [K07375]
- 115175933: tubulin beta chain [K07375]
- 115176376: tubulin beta chain-like [K07375]
- 115179337: tubulin beta-4B chain-like [K07375]
- 115179338: tubulin beta-4B chain-like [K07375]
- 115180812: tubulin beta chain-like [K07375]
- tubb6 (115195857): tubulin beta chain isoform X1 [K07375]
- 115195936: tubulin beta-4B chain-like [K07375]
- 115199924: tubulin beta-1 chain [K07375]
- 115203159: tubulin beta-3 chain [K07375]
- 115204137: tubulin beta-4B chain-like [K07375]
- 115204143: tubulin beta-1 chain-like [K07375]
- 115205316: tubulin beta-4B chain-like [K07375]
- 115207354: tubulin beta-6 chain-like [K07375]
- 115179449: neuroligin-4, X-linked-like isoform X1 [K07378]
- 115192474: neuroligin-1-like isoform X5 [K07378]
- 115196001: neuroligin-4, X-linked isoform X1 [K07378]
- 115198357: neuroligin-2-like isoform X1 [K07378]
- unc5db (115164263): netrin receptor UNC5D isoform X1 [K07521]
- 115203644: leucine-rich repeat-containing protein 4C-like [K07523]
- 115180043: SLIT-ROBO Rho GTPase-activating protein 1-like isoform X1 [K07526]
- 115182047: Ras-related protein Rap-1B [K07836]
- 115182953: Ras-related protein Rap-1B [K07836]
- 115169840: ADP-ribosylation factor 6-like [K07941]
- 115151793: SH2 domain-containing protein 1B-like [K07989]
- 115195193: SH2 domain-containing protein 1B2-like [K07989]
- 115149065: SH2 domain-containing protein 1A [K07990]
- 115157343: SH2 domain-containing protein 1A [K07990]
- sh2d1ab (115198632): SH2 domain-containing protein 1A [K07990]
- 115161835: ezrin-like [K08007]
- 115175009: ezrin-like [K08007]
- 115195913: radixin-like [K08007]
- 115170583: Rap guanine nucleotide exchange factor 2 [K08018]
- 115205100: Rap guanine nucleotide exchange factor 2 [K08018]
- 115148552: Rap guanine nucleotide exchange factor 6 [K08020]
- rapgef6 (115154016): Rap guanine nucleotide exchange factor 6 [K08020]
- 115180085: receptor-type tyrosine-protein phosphatase zeta-like isoform X1 [K08114; EC 3.1.3.48]
- 115173226: triple functional domain protein-like [K08810; EC 2.7.11.1]
- 115175632: triple functional domain protein-like isoform X1 [K08810; EC 2.7.11.1]
- 115176384: triple functional domain protein-like isoform X1 [K08810; EC 2.7.11.1]
- 115189388: LOW QUALITY PROTEIN: ankyrin-2-like [K09255]
- 115189439: LOW QUALITY PROTEIN: ankyrin-3-like [K09255]
- 115194125: ankyrin-2-like [K09255]
- 115198134: ankyrin-2-like [K09255]
- 115199220: ankyrin-2-like [K09255]
- 115153282: ankyrin-3-like isoform X1 [K09259]
- 115189573: ankyrin-3-like [K09259]
- ank3a (115193677): ankyrin-3-like isoform X1 [K09259]
- 115147207: myosin-10 isoform X1 [K10352]
- 115147213: myosin-9-like isoform X1 [K10352]
- 115147282: myosin-11-like isoform X1 [K10352]
- 115149495: myosin-11-like isoform X1 [K10352]
- 115151662: myosin-11-like isoform X1 [K10352]
- 115170531: myosin-10-like isoform X1 [K10352]
- 115170532: myosin-9-like isoform X1 [K10352]
- 115178517: myosin-10-like isoform X1 [K10352]
- 115178519: myosin-9-like isoform X1 [K10352]
- 115178885: myosin-11-like isoform X1 [K10352]
- 115200545: myosin-10-like isoform X1 [K10352]
- 115201436: myosin-9-like isoform X1 [K10352]
- dynll2a (115163422): dynein light chain 2, cytoplasmic [K10418]
- 115164357: dynein light chain 1, cytoplasmic-like [K10418]
- 115200293: dynein light chain 1, cytoplasmic [K10418]
- 115206339: dynein light chain 2, cytoplasmic [K10418]
- 115155638: microtubule-associated protein 2-like isoform X1 [K10430]
- map2 (115160981): microtubule-associated protein 2-like isoform X1 [K10430]
- 115179144: LOW QUALITY PROTEIN: microtubule-associated protein 2-like [K10430]
- 115150584: myosin light polypeptide 6-like isoform X1 [K12751]
- 115165486: myosin light polypeptide 6-like isoform X1 [K12751]
- 115167830: myosin light polypeptide 6-like isoform X1 [K12751]
- 115207823: myosin light polypeptide 6 isoform X1 [K12751]
- 115150175: myosin regulatory light polypeptide 9 [K12755]
- 115208297: myosin regulatory light polypeptide 9 [K12755]
- 115154593: myosin regulatory light polypeptide 9-like [K12757]
- myl12.1 (115195786): myosin regulatory light polypeptide 9 [K12757]
- 115203333: leucine-rich repeat-containing protein 4B [K16360]
- 115148667: cytotoxic and regulatory T-cell molecule isoform X1 [K16361]
- 115154160: cytotoxic and regulatory T-cell molecule [K16361]
- 115166923: ras GTPase-activating-like protein IQGAP1 [K16848]
- 115203385: ras GTPase-activating-like protein IQGAP1 [K16848]
- 115152754: actin-related protein 2-A-like [K17260]
- actr2a (115178883): actin-related protein 2-A [K17260]
- 115193487: actin-related protein 2-A-like [K17260]
- 115194463: actin-related protein 2-like [K17260]
- 115198449: actin-related protein 2-like [K17260]
- 115208565: actin-related protein 2-A [K17260]
- 115180286: protein kinase C theta type-like [K18052; EC 2.7.11.13]
- 115198847: protein kinase C theta type-like [K18052; EC 2.7.11.13]
- nphs2 (115158983): podocin [K18268]
- 115156179: actin-related protein 3-like [K18584]
- 115160636: actin-related protein 3-like [K18584]
- 115179181: actin-related protein 3 [K18584]
- actr3b (115195539): actin-related protein 3B-like [K18584]
- 115196065: actin-related protein 3-like [K18584]
- 115181935: protein kinase C beta type-like isoform X1 [K19662; EC 2.7.11.13]
- 115182231: protein kinase C beta type isoform X1 [K19662; EC 2.7.11.13]
- 115155881: cytoplasmic protein NCK2-like [K19862]
- nck2a (115161267): cytoplasmic protein NCK2-like [K19862]
- 115179149: cytoplasmic protein NCK2-like [K19862]
- 115195131: cytoplasmic protein NCK2-like [K19862]
- 115190911: protein MTSS 1-like [K20128]
- dok2 (115167671): docking protein 2 [K20234]
- grip2a (115168481): glutamate receptor-interacting protein 2 isoform X1 [K20251]
- si:dkey-197j19.6 (115150546): neural Wiskott-Aldrich syndrome protein-like isoform X1 [K23612]
- 115180630: neural Wiskott-Aldrich syndrome protein-like isoform X1 [K23612]
- 115192732: neural Wiskott-Aldrich syndrome protein-like [K23612]
- 115197027: neural Wiskott-Aldrich syndrome protein-like isoform X1 [K23612]
- 115198756: neural Wiskott-Aldrich syndrome protein-like isoform X1 [K23612]
- 115154710: spectrin beta chain, non-erythrocytic 1-like isoform X1 [K23932]
- 115204318: spectrin beta chain, non-erythrocytic 1-like isoform X1 [K23932]
- nphs1 (115182907): nephrin [K24496]
- slitrk2 (115205474): SLIT and NTRK-like protein 2 [K25833]
- 115179673: SLIT and NTRK-like protein 5 [K25836]
- 115179599: SLIT and NTRK-like protein 6 [K25837]
- 115148587: kin of IRRE-like protein 3 isoform X1 [K25874]
- 115163534: kin of IRRE-like protein 3 isoform X1 [K25874]
- 115176755: kin of IRRE-like protein 1 isoform X1 [K25874]
- kirrel3l (115182957): kin of IRRE-like protein 1 isoform X1 [K25874]
- 115194305: kin of IRRE-like protein 1 [K25874]
- 115198314: kin of IRRE-like protein 1 isoform X1 [K25874]
- 115206443: kin of IRRE-like protein 3 isoform X1 [K25874]
- 115180006: liprin-alpha-2-like isoform X1 [K26226]
- 115173961: MAGUK p55 subfamily member 6-like isoform X1 [K28619]
- 115159482: leucine-rich repeat transmembrane neuronal protein 4-like [K28622]
- 115159489: leucine-rich repeat transmembrane neuronal protein 4-like isoform X1 [K28622]
- 115164063: leucine-rich repeat transmembrane neuronal protein 4-like [K28622]
- 115164563: leucine-rich repeat transmembrane neuronal protein 4 [K28622]
- 115200077: leucine-rich repeat transmembrane neuronal protein 4-like [K28622]
- 115200080: leucine-rich repeat transmembrane neuronal protein 4-like [K28622]
- 115204149: leucine-rich repeat transmembrane neuronal protein 4 isoform X1 [K28622]
- 115204155: leucine-rich repeat transmembrane neuronal protein 4-like [K28622]

The pathway described above: IgSF CAM signaling - Salmo trutta (river trout)
KEGG pathway stru04517
